Organism: Carpinus fangiana
Source: MapMan bin assignment (PLAZA 5.0)

Genes assigned to this bin (1):
- Cfa009834

MapMan bin: RNA biosynthesis > RNA polymerase II-dependent transcription > transcription co-activation > SAGA complex > component CHR5
Identifier: 15.3.4.3.4
Parent bin: RNA biosynthesis > RNA polymerase II-dependent transcription > transcription co-activation > SAGA complex
